EMBL GEMs Mesorhizobium plurifarium: Methionine Metabolism
Organism: Mesorhizobium plurifarium
19 reactions and 22 genes.
The model file names no subsystems; reactions are grouped by the subsystem or pathway that their identifiers have in BiGG, VMH, KEGG or MetaCyc, so a group may be only a fragment of its pathway.

- Acetyl-CoA + L-Homoserine ⇌ CoA + O Acetyl L homoserine in the cytosol. Homoserine O trans acetylase (EC 2.3.1.31), encoded by MPLDJ20_RS08825 [WP_040983156_1] or MPLDJ20_RS15495 [WP_040986168_1] or MPLDJ20_RS25745 [WP_040989292_1] or (MPLDJ20_RS25745 [WP_040989292_1] and MPLDJ20_RS25750 [WP_040989293_1]).
- Hydrogen sulfide + O Acetyl L homoserine → Acetate + H+ + L-Homocysteine in the cytosol. O acetylhomoserine  thiol  lyase (EC 2.5.1.49), encoded by MPLDJ20_RS08825 [WP_040983156_1] or MPLDJ20_RS24680 [WP_040988775_1].
- S-Adenosyl-L-homocysteine + H2O ⇌ Adenosine + L-Homocysteine in the cytosol. Adenosylhomocysteinase (EC 3.3.1.1), encoded by MPLDJ20_RS19450 [WP_040986847_1].
- L-Homocysteine + L-Serine → L-Cystathionine + H2O in the cytosol. Cystathionine beta synthase (EC 4.2.1.22), encoded by MPLDJ20_RS18150 [WP_052457982_1].
- L-Cystathionine + H2O → 2-Oxobutanoate + L-Cysteine + Ammonium in the cytosol. Cystathionine g lyase (EC 4.4.1.1), encoded by MPLDJ20_RS06980 [WP_040982278_1] or MPLDJ20_RS18155 [WP_040986350_1].
- L-Cysteine + O Acetyl L homoserine → Acetate + L-Cystathionine + H+ in the cytosol. Metb1 (EC 2.5.1.48), encoded by MPLDJ20_RS24680 [WP_040988775_1].
- L-Cystathionine + H2O → L-Homocysteine + Ammonium + Pyruvate in the cytosol. Cystathionine b-lyase (EC 4.4.1.8), encoded by MPLDJ20_RS03030 [WP_040980859_1] or MPLDJ20_RS06980 [WP_040982278_1] or MPLDJ20_RS15375 [WP_052457915_1].
- 5-Methyltetrahydrofolate + L-Homocysteine → H+ + L-Methionine + 5,6,7,8-Tetrahydrofolate in the cytosol. Methionine synthase (EC 2.1.1.13), encoded by MPLDJ20_RS05810 [WP_040981885_1] or MPLDJ20_RS05765 [WP_040982454_1] or MPLDJ20_RS07050 [WP_040982557_1].
- ATP + H2O + L-Methionine → S-Adenosyl-L-methionine + Phosphate + Diphosphate in the cytosol. Methionine adenosyltransferase (EC 2.5.1.6), encoded by MPLDJ20_RS07080 [WP_040982567_1] or MPLDJ20_RS17255 [WP_040985947_1].
- S-Adenosyl-L-methionine + Cytosine ⇌ S-Adenosyl-L-homocysteine + H+ + 5-Methylcytosine in the cytosol. Cytosine 5 methyltransferase (EC 2.1.1.37), no gene assigned.
- Hydrogen peroxide + L-Methionine → H2O + L-Methionine Sulfoxide in the cytosol. Methionine oxidation (spontaneous), spontaneous (no gene).
- L-Methionine Sulfoxide + Reduced thioredoxin → H2O + L-Methionine + Oxidized thioredoxin in the cytosol. L-methionine-S-oxide reductase (EC 1.8.4.14), encoded by MPLDJ20_RS02975 [WP_040980838_1] or MPLDJ20_RS12945 [WP_040984838_1] or (MPLDJ20_RS12945 [WP_040984838_1] and MPLDJ20_RS19420 [WP_040986842_1]) or (MPLDJ20_RS12945 [WP_040984838_1] and MPLDJ20_RS22575 [WP_040988029_1]).
- Hydrogen peroxide + L-Methionine → H2O + L-methionine-R-sulfoxide in the cytosol. Methionine oxidation 2 (spontaneous), spontaneous (no gene).
- L-methionine-R-sulfoxide + Reduced thioredoxin → H2O + L-Methionine + Oxidized thioredoxin in the cytosol. L-methionine-R-sulfoxide reductase (EC 1.8.4.14), encoded by MPLDJ20_RS12945 [WP_040984838_1] or MPLDJ20_RS33350 [WP_040991646_1] or (MPLDJ20_RS13205 [WP_040984930_1] and MPLDJ20_RS19420 [WP_040986842_1]) or (MPLDJ20_RS19420 [WP_040986842_1] and MPLDJ20_RS33350 [WP_040991646_1]) or (MPLDJ20_RS22575 [WP_040988029_1] and MPLDJ20_RS33350 [WP_040991646_1]).
- 5-Methyltetrahydrofolate + L-Homocysteine → L-Methionine + 5,6,7,8-Tetrahydrofolate in the cytosol. METS (EC 2.1.1.13), encoded by MPLDJ20_RS07050 [WP_040982557_1].
- L-Cysteine + O-Succinyl-L-homoserine → L-Cystathionine + H+ + Succinate in the cytosol. O-succinylhomoserine lyase (L-cysteine) (EC 2.5.1.48), encoded by MPLDJ20_RS08825 [WP_040983156_1] or MPLDJ20_RS24680 [WP_040988775_1].
- L-Homoserine + Succinyl-CoA → CoA + O-Succinyl-L-homoserine in the cytosol. Homoserine O-succinyltransferase (EC 2.3.1.46), no gene assigned.
- Hydrogen sulfide + O-Succinyl-L-homoserine → H+ + L-Homocysteine + Succinate in the cytosol. O-succinylhomoserine lyase (H2S) (EC 2.5.1.48), encoded by MPLDJ20_RS08825 [WP_040983156_1] or MPLDJ20_RS24680 [WP_040988775_1].
- H2O + O-Succinyl-L-homoserine → 2-Oxobutanoate + H+ + Ammonium + Succinate in the cytosol. O succinylhomoserine lyase  elimination   reversible (EC 4.2.99.9), encoded by MPLDJ20_RS24680 [WP_040988775_1].